Lipopolysaccharide Biosynthesis / Recycling in Campylobacter pinnipediorum subsp pinnipediorum RM17260
Subsystem of EMBL GEMs Campylobacter pinnipediorum subsp pinnipediorum RM17260, a genome-scale metabolic model of Campylobacter pinnipediorum subsp pinnipediorum RM17260. It holds 28 reactions and 14 genes.
The model file names no subsystems; reactions are grouped by the subsystem or pathway that their identifiers have in BiGG, VMH, KEGG or MetaCyc, so a group may be only a fragment of its pathway.

1. 3-deoxy -D-manno-octulosonic -acid 8-phosphate synthase, EC 2.5.1.55
   D-Arabinose 5-phosphate + H2O + Phosphoenolpyruvate -> 3-Deoxy-D-manno-octulosonate 8-phosphate + Phosphate  (cytosol)
   Genes: WP_078387314.1

2. 3-deoxy-manno-octulosonate-8-phosphatase, EC 3.1.3.45
   H2O + 3-Deoxy-D-manno-octulosonate 8-phosphate -> 3-Deoxy-D-manno-2-octulosonate + Phosphate  (cytosol)
   Genes: WP_069632337.1

3. Sedoheptulose 7-phosphate isomerase, EC 5.3.1.28
   Sedoheptulose 7-phosphate -> D-Glycero-D-manno-heptose 7-phosphate  (cytosol)
   Genes: WP_078387634.1

4. D-glycero-D-manno-heptose 7-phosphate kinase
   ATP + D-Glycero-D-manno-heptose 7-phosphate -> ADP + D-Glycero-D-manno-heptose 1,7-bisphosphate + H+  (cytosol)
   Genes: WP_078440612.1

5. D-glycero-D-manno-heptose 1,7-bisphosphate phosphatase
   D-Glycero-D-manno-heptose 1,7-bisphosphate + H2O -> D-Glycero-D-manno-heptose 1-phosphate + Phosphate  (cytosol)
   Genes: WP_078397957.1

6. D-glycero-D-manno-hepose 1-phosphate adenyltransferase, EC 2.7.7.70
   ATP + D-Glycero-D-manno-heptose 1-phosphate + H+ -> ADP-D-glycero-D-manno-heptose + Diphosphate  (cytosol)
   Genes: WP_078440612.1

7. ADP-D-glycero-D-manno-heptose epimerase, EC 5.1.3.20
   ADP-D-glycero-D-manno-heptose -> ADP-L-glycero-D-manno-heptose  (cytosol)
   Genes: WP_078440613.1

8. Heptosyltransferase I (LPS core synthesis), EC 2.4
   ADP-L-glycero-D-manno-heptose + KDO(2)-lipid (A) -> ADP + H+ + Heptosyl-kdo2-lipidA  (cytosol)

9. Heptosyltransferase II (LPS core synthesis), EC 2
   ADP-L-glycero-D-manno-heptose + Heptosyl-kdo2-lipidA -> ADP + H+ + Heptosyl-heptosyl-kdo2-lipidA  (cytosol)
   Genes: WP_078387990.1

10. Glucosyltransferase (LPS core synthesis) (glucosyl-(1->4Hep1)-heptosyl-(1->3)-heptosyl-(1->5)-kdo2-lipidA)
   Heptosyl-heptosyl-kdo2-lipidA + UDPglucose -> H+ + UDP + Glucosyl-heptosyl-heptosyl-kdo2-lipidA  (cytosol)
   Genes: WP_078387984.1

11. Heptosyltransferase (LPS core synthesis) (heptosyl-(1->3Hep2)-glucosyl-(1->4Hep1)-heptosyl-(1->3)-heptosyl-(1->5)-kdo2-lipidA)
   ADP-L-glycero-D-manno-heptose + Glucosyl-heptosyl-heptosyl-kdo2-lipidA -> ADP + H+ + Heptosyl-glucosyl-heptosyl-heptosyl-kdo2-lipidA  (cytosol)

12. Geobacter metallireucens modelified lipid A transport via ABC system (periplasm)
   ATP [cytosol] + H2O [cytosol] + Heptosyl-glucosyl-heptosyl-heptosyl-kdo2-lipidA [cytosol] -> ADP [cytosol] + H+ [cytosol] + Phosphate [cytosol] + Heptosyl-glucosyl-heptosyl-heptosyl-kdo2-lipidA [periplasm]
   Genes: WP_078440933.1

13. 4-amino-4-deoxy-L-arabinotransferase (LPS lipid A modification, periplasmic face of membrane))
   Undecaprenyl phosphate-4-amino-4-deoxy-L-arabinose + Heptosyl-glucosyl-heptosyl-heptosyl-kdo2-lipidA -> Undecaprenyl phosphate + 4-Amino-4-deoxy-L-arabinose modified core oligosaccharide lipid A (G. metallireducens, variant 1)  (periplasm)

14. G. metallireducens core lipid A transport via ABC system (periplasm to extracellular)
   ATP [cytosol] + H2O [cytosol] + 4-Amino-4-deoxy-L-arabinose modified core oligosaccharide lipid A (G. metallireducens, variant 1) [periplasm] -> ADP [cytosol] + H+ [cytosol] + Phosphate [cytosol] + 4-Amino-4-deoxy-L-arabinose modified core oligosaccharide lipid A (G. metallireducens, variant 1) [extracellular space]

15. Undecaprenyl phosphate transport (cytoplasm to periplasm)
   Undecaprenyl phosphate [periplasm] -> Undecaprenyl phosphate [cytosol]

16. UDP-N-acetylglucosamine acyltransferase, EC 2.3.1.129
   (R)-3-Hydroxytetradecanoyl-[acyl-carrier protein] + UDP-N-acetyl-D-glucosamine <-> Acyl carrier protein + UDP-3-O-(3-hydroxytetradecanoyl)-N-acetylglucosamine  (cytosol)
   Genes: WP_069637158.1

17. UDP-3-O-acetylglucosamine deacetylase, EC 3.5.1.108
   H2O + UDP-3-O-(3-hydroxytetradecanoyl)-N-acetylglucosamine -> Acetate + UDP-3-O-(3-hydroxytetradecanoyl)-D-glucosamine  (cytosol)

18. UDP-3-O-(3-hydroxymyristoyl)glucosamine acyltransferase, EC 2.3.1.191
   (R)-3-Hydroxytetradecanoyl-[acyl-carrier protein] + UDP-3-O-(3-hydroxytetradecanoyl)-D-glucosamine -> Acyl carrier protein + H+ + UDP-2,3-bis(3-hydroxytetradecanoyl)glucosamine  (cytosol)

19. Lipid A disaccaride synthase, EC 2.4.1.182
   2,3-Bis(3-hydroxytetradecanoyl)-beta-D-glucosaminyl 1-phosphate + UDP-2,3-bis(3-hydroxytetradecanoyl)glucosamine -> H+ + Lipid A Disaccharide + UDP  (cytosol)

20. Tetraacyldisaccharide 4'kinase, EC 2.7.1.130
   ATP + Lipid A Disaccharide -> ADP + H+ + 2,3,2'3'-Tetrakis(beta-hydroxymyristoyl)-D-glucosaminyl-1,6-beta-D-glucosamine 1,4'-bisphosphate  (cytosol)
   Genes: WP_086936818.1

21. 3-deoxy-D-manno-octulosonic acid transferase, EC 2.4.99.12
   CMP-3-deoxy-D-manno-octulosonate + 2,3,2'3'-Tetrakis(beta-hydroxymyristoyl)-D-glucosaminyl-1,6-beta-D-glucosamine 1,4'-bisphosphate -> CMP + H+ + KDO-lipid IV(A)  (cytosol)

22. 3-deoxy-D-manno-octulosonic acid transferase, EC 2.4.99.13
   CMP-3-deoxy-D-manno-octulosonate + KDO-lipid IV(A) -> CMP + H+ + KDO(2)-lipid IV(A)  (cytosol)

23. Endotoxin Synthesis (lauroyl transferase), EC 2.3.1.241
   Dodecanoyl-ACP (n-C12:0ACP) + KDO(2)-lipid IV(A) -> Acyl carrier protein + KDO(2)-lipid IV(A) with laurate  (cytosol)

24. Endotoxin Synthesis (myristoyl transferase), EC 2.3.1.243
   KDO(2)-lipid IV(A) with laurate + Myristoyl-ACP (n-C14:0ACP) -> Acyl carrier protein + KDO(2)-lipid (A)  (cytosol)

25. UDP-sugar hydrolase, EC 3.6.1.54
   H2O + UDP-2,3-bis(3-hydroxytetradecanoyl)glucosamine -> 2 H+ + 2,3-Bis(3-hydroxytetradecanoyl)-beta-D-glucosaminyl 1-phosphate + UMP  (cytosol)
   Genes: WP_078440851.1

26. UDP-glucuronate C-4'' decarboxylase, EC 1.1.1.305
   NAD+ + UDP-D-glucuronate -> CO2 + NADH + UDP-4-keto-pyranose  (cytosol)

27. UDP-4''-ketopentose:UDP-4-amino-4-deoxy-L-arabinose aminotransferase, EC 2.6.1.87
   L-Glutamate + UDP-4-keto-pyranose <-> 2-Oxoglutarate + Uridine 5''-diphospho-{beta}-4-deoxy-4-amino-L-arabinose  (cytosol)
   Genes: WP_069632835.1 or WP_078440399.1

28. Transport (cytoplasm to periplasm)
   Undecaprenyl phosphate-4-amino-4-deoxy-L-arabinose [cytosol] -> Undecaprenyl phosphate-4-amino-4-deoxy-L-arabinose [periplasm]

Genes: WP_078440613.1, WP_078387984.1, WP_078440933.1, WP_078440612.1, WP_078397957.1, WP_078387990.1, WP_069632337.1, WP_078387314.1, WP_078387634.1, WP_086936818.1, WP_069637158.1, WP_069632835.1, WP_078440399.1, WP_078440851.1